NAD(+) biosynthesis in Flavobacterium profundi

Class: Cofactor biosynthesis. Proteins placed by automatic annotation (unreviewed entries).

Sub-pathway: quinolinate from L-kynurenine
Step 1 of 3: kynurenine 3-monooxygenase (EC 1.14.13.9). Genes: kmo (GOQ30_07980, A0A6I4IHR2)
  L-kynurenine + NADPH + O2 + H(+) = 3-hydroxy-L-kynurenine + NADP(+) + H2O [RHEA:20545]
Step 2 of 3: kynureninase (EC 3.7.1.3). Genes: kynU (GOQ30_07945, A0A6I4ISJ2)
  L-kynurenine + H2O = anthranilate + L-alanine + H(+) [RHEA:16813]
  3-hydroxy-L-kynurenine + H2O = 3-hydroxyanthranilate + L-alanine + H(+) [RHEA:25143]
Step 3 of 3: 3-hydroxyanthranilate 3,4-dioxygenase (EC 1.13.11.6). Genes: nbaC (GOQ30_15350, A0A6I4IUF9)
  3-hydroxyanthranilate + O2 = (2Z,4Z)-2-amino-3-carboxymuconate 6-semialdehyde [RHEA:17953]

Sub-pathway: nicotinate D-ribonucleotide from quinolinate
Step 1 of 1: nicotinate-nucleotide diphosphorylase (carboxylating) (EC 2.4.2.19). Genes: nadC (GOQ30_01825, A0A6I4IJT0)
  nicotinate beta-D-ribonucleotide + CO2 + diphosphate = quinolinate + 5-phospho-alpha-D-ribose 1-diphosphate + 2 H(+) [RHEA:12733]

Sub-pathway: deamido-NAD(+) from nicotinate D-ribonucleotide
Step 1 of 1: nicotinate-nucleotide adenylyltransferase (EC 2.7.7.18). Genes: nadD (GOQ30_11075, A0A6I4IM28)
  nicotinate beta-D-ribonucleotide + ATP + H(+) = deamido-NAD(+) + diphosphate [RHEA:22860]

Sub-pathway: NAD(+) from deamido-NAD(+) (ammonia route)
Step 1 of 1: NAD(+) synthase (EC 6.3.1.5). Genes: nadE (GOQ30_05820, A0A6I4IGG5)
  deamido-NAD(+) + NH4(+) + ATP = AMP + diphosphate + NAD(+) + H(+) [RHEA:21188]
